Organism: Glycine max
Source: MapMan bin assignment (MapMan store resource 533)

Chorismate mutase (10):
LOC100793028, LOC100791341, LOC100779968, glyma.02g113000, LOC100780534, LOC100808361, LOC100791095, LOC100797299, LOC100782140, LOC100793500

Prephenate aminotransferase (4):
- glyma.11g238200
- LOC100776446 (bifunctional aspartate aminotransferase and glutamate/aspartate-prephenate aminotransferase)
- LOC100780254 (aminotransferase superfamily protein)
- LOC100801361 (bifunctional aspartate aminotransferase and glutamate/aspartate-prephenate aminotransferase)

Arogenate dehydrogenase (8):
- ADH1 (arogenate dehydrogenase 1, chloroplastic-like)
- TYRA-A (arogenate dehydrogenase 2)
- PDH1 (prephenate dehydrogenase 1)
- glyma.14g125400
- PDH2 (prephenate dehydrogenase 2)
- glyma.13g095900
- ADH3 (arogenate dehydrogenase 3)
- glyma.13g055500

Arogenate dehydratase (10):
LOC100785311 glyma.u021400 LOC100800074 LOC100792353 LOC100797636 LOC100787759 LOC100784846 LOC100809331 LOC100781285 LOC100798449

MapMan bin: Amino acid metabolism > shikimate group amino acid biosynthesis > phenylalanine and tyrosine
Identifier: 4.5.2
Parent bin: Amino acid metabolism > shikimate group amino acid biosynthesis
Child terms with annotated genes: Amino acid metabolism > shikimate group amino acid biosynthesis > phenylalanine and tyrosine > chorismate mutase (10); Amino acid metabolism > shikimate group amino acid biosynthesis > phenylalanine and tyrosine > prephenate aminotransferase (PPA-AT) (4); Amino acid metabolism > shikimate group amino acid biosynthesis > phenylalanine and tyrosine > arogenate dehydrogenase (ADH) (8); Amino acid metabolism > shikimate group amino acid biosynthesis > phenylalanine and tyrosine > arogenate dehydratase (ADT) (10)
